Pathway: Acarbose and validamycin biosynthesis - Dickeya dianthicola
KEGG pathway ddq00525
Organism: Dickeya dianthicola (Prokaryotes > Bacteria > Enterobacteria > Dickeya)
The steps and any description are KEGG's general ones. This genome's genes are matched to them by orthology.
Class: Metabolism > Biosynthesis of other secondary metabolites

Reactions
  D-Glucose 1-phosphate => dTDP-glucose. dTTP + D-Glucose 1-phosphate <=> Diphosphate + dTDP-glucose (R02328, EC 2.7.7.24). Catalysed by glucose-1-phosphate thymidylyltransferase: DDI_1117.
  dTDP-glucose => dTDP-4-oxo-6-deoxy-D-glucose. dTDP-glucose <=> dTDP-4-oxo-6-deoxy-D-glucose + H2O (R06513, EC 4.2.1.46). Catalysed by dTDP-glucose 4,6-dehydratase: DDI_1116.
